A KEGG organism pathway
Organism: Dokdonia donghaensis (Prokaryotes > Bacteria > Bacteroidota > Dokdonia)
Genes are placed on KEGG's reference pathway by orthology. The organism may not use every step.

Reactions
- Chloroacetaldehyde => Chloroacetic acid. Chloroacetaldehyde + NAD+ + H2O <=> Chloroacetic acid + NADH + H+ (R05286, EC 1.2.1.3). Catalysed by aldehyde dehydrogenase (NAD+): alkH (I597_2655).
- Chloroacetic acid => Glycolate. Chloroacetic acid + H2O <=> Glycolate + Hydrochloric acid (R05287, EC 3.8.1.2). Catalysed by 2-haloacid dehalogenase: I597_0503.
- trans-3-Chloroallyl aldehyde => trans-3-Chloroacrylic acid. trans-3-Chloroallyl aldehyde + H2O <=> trans-3-Chloroacrylic acid + 2 H+ (R05237, EC 1.2.1.3). Catalysed by aldehyde dehydrogenase (NAD+): alkH.
- cis-3-Chloroallyl aldehyde => cis-3-Chloroacrylic acid. cis-3-Chloroallyl aldehyde + H2O <=> cis-3-Chloroacrylic acid + 2 H+ (R05238, EC 1.2.1.3). Catalysed by aldehyde dehydrogenase (NAD+): alkH.

This pathway is Chloroalkane and chloroalkene degradation - Dokdonia donghaensis.
KEGG pathway ddo00625
Class: Metabolism > Xenobiotics biodegradation and metabolism
